Glycine, serine, alanine, and threonine metabolism in Granulibacter bethesdensis CGDNIH1
Subsystem of EMBL GEMs Granulibacter bethesdensis CGDNIH1, a genome-scale metabolic model of Granulibacter bethesdensis CGDNIH1. It holds 3 reactions and 2 genes.
The model file names no subsystems; reactions are grouped by the subsystem or pathway that their identifiers have in BiGG, VMH, KEGG or MetaCyc, so a group may be only a fragment of its pathway.

- L-Homoserine + NAD+ <=> L-Aspartate 4-semialdehyde + H+ + NADH in the cytosol. HSDx (EC 1.1.1.3), encoded by WP_025318865.1.
- L-Allo-threonine => Acetaldehyde + Glycine in the cytosol. L-allo-Threonine Aldolase (EC 4.1.2.5), encoded by glyA [WP_011631715_1].
- L-Threonine => Acetaldehyde + Glycine in the cytosol. Threonine aldolase (EC 4.1.2.5), encoded by glyA [WP_011631715_1].

Genes: WP_025318865.1, glyA